AGORA2 Enterobacter cloacae ERR2221156: Urea cycle
Organism: Enterobacter cloacae ERR2221156
7 reactions and 8 genes.

1. N-acetylglutamate synthase, EC 2.3.1.1
   Acetyl-CoA + L-glutamate => N-acetyl-L-glutamate(2-) + CoA + H+  (cytosol)
   Genes: ERR2221156.contigs.RAST.CDS.3332
   MetaNetX MNXR30582

2. Acetylornithine deacetylase, reversible, EC 3.5.1.14, 3.5.1.16
   N(2)-acetyl-L-ornithine + H2O <=> Acetate + Ornithine  (cytosol)
   Genes: ERR2221156.contigs.RAST.CDS.398
   MetaNetX MNXR30607

3. ornithine carbamoyltransferase, EC 2.1.3.3
   Carbamoyl phosphate + Ornithine <=> L-citrulline + H+ + phosphate  (cytosol)
   Genes: ERR2221156.contigs.RAST.CDS.1103 or ERR2221156.contigs.RAST.CDS.2900
   MetaNetX MNXR51003

4. Ornithine Decarboxylase, EC 4.1.1.17
   H+ + Ornithine => CO2 + Putrescine  (cytosol)
   Genes: ERR2221156.contigs.RAST.CDS.4492 or ERR2221156.contigs.RAST.CDS.623
   Rhea 22967; KEGG R00670; MetaNetX MNXR102209

5. Spermidine Synthase, EC 2.5.1.16
   S-Adenosylmethioninamine + Putrescine => 5-Methylthioadenosine + H+ + Spermidine  (cytosol)
   Genes: ERR2221156.contigs.RAST.CDS.2319
   KEGG R01920; MetaNetX MNXR95860

6. N-acetyl-g-glutamyl-phosphate reductase, EC 1.2.1.38
   2-acetamido-5-oxopentanoate + NADP+ + phosphate <=> N-acetyl-L-gamma-glutamyl phosphate(3-) + H+ + NADPH  (cytosol)
   Genes: ERR2221156.contigs.RAST.CDS.397
   MetaNetX MNXR571

7. L-Glutamate 5-Semialdehyde Dehydratase (Spontaneous)
   L-Glutamate 5-semialdehyde => 1-Pyrroline-5-carboxylate + H2O + H+  (cytosol)
   Rhea 28237; KEGG R03314; MetaNetX MNXR99897